Molybdopterin biosynthesis in Kushneria marisflavi SW32

Genome GCF_002157205.1 (Gammaproteobacteria); 12 of 12 orthologous groups present.

- ModA, ABC-type molybdate transport system, periplasmic component (COG0725): B9H00_RS04050 (WP_086899589.1, 259 aa)
- ModB, ABC-type molybdate transport system, permease component (COG4149): B9H00_RS04045 (WP_086899588.1, 234 aa)
- ModC, ABC-type molybdate transport system, ATPase component (COG4148): B9H00_RS04040 (WP_086899587.1, 354 aa)
- MoaA, GTP 3',8-cyclase MoaA (COG2896; EC 4.1.99.22): B9H00_RS16095 (WP_086901509.1, 329 aa)
- MoaC, Molybdenum cofactor biosynthesis enzyme MoaC (COG0315; EC 4.6.1.17): B9H00_RS16085 (WP_086901507.1, 266 aa)
- MoaE, Molybdopterin synthase catalytic subunit MoaE (COG0314; EC 2.8.1.12): B9H00_RS16090 (WP_086901508.1, 150 aa)
- MoaD, Molybdopterin synthase sulfur carrier subunit MoaD (COG1977; EC 2.8.1.12): B9H00_RS16085 (WP_086901507.1, 266 aa)
- MobA, Molybdopterin-guanine dinucleotide biosynthesis protein A (COG0746; EC 2.7.7.77): B9H00_RS16070 (WP_211329670.1, 194 aa)
- MobB, Molybdopterin-guanine dinucleotide biosynthesis adapter protein (COG1763): B9H00_RS16075 (WP_086901505.1, 188 aa)
- ThiF, Molybdopterin biosynthesis adenylyltransferase (COG0476; EC 2.7.7.80): B9H00_RS15120 (WP_086901348.1, 249 aa)
- MoeA, Molybdopterin Mo-transferase (COG0303; EC 2.10.1.1): B9H00_RS00345 (WP_086898977.1, 399 aa), B9H00_RS16080 (WP_086901506.1, 411 aa)
- MoaB, Molybdopterin adenylyltransferase MoaB/MogA (COG0521; EC 2.7.7.75): B9H00_RS00340 (WP_086898976.1, 174 aa)
